UDP-N-acetyl-alpha-D-glucosamine biosynthesis in Halanaerobium praevalens DSM 2228

Class: Nucleotide-sugar biosynthesis. Proteins placed by automatic annotation (unreviewed entries).

Sub-pathway: UDP-N-acetyl-alpha-D-glucosamine from N-acetyl-alpha-D-glucosamine 1-phosphate
Step 1 of 1: UDP-N-acetylglucosamine diphosphorylase (EC 2.7.7.23); glucosamine-1-phosphate N-acetyltransferase (EC 2.3.1.157). Genes: glmU (Hprae_1751, E3DQ99)
  N-acetyl-alpha-D-glucosamine 1-phosphate + UTP + H(+) = UDP-N-acetyl-alpha-D-glucosamine + diphosphate [RHEA:13509]
  alpha-D-glucosamine 1-phosphate + acetyl-CoA = N-acetyl-alpha-D-glucosamine 1-phosphate + CoA + H(+) [RHEA:13725]
